Pathway: Propanoate metabolism - Bacteroides cellulosilyticus
KEGG pathway bcel00640
Organism: Bacteroides cellulosilyticus (Prokaryotes > Bacteria > Bacteroidota > Bacteroides)
Genes are placed on KEGG's reference pathway by orthology. The organism may not use every step.
Class: Metabolism > Carbohydrate metabolism

Propanoyl-CoA metabolism, propanoyl-CoA => succinyl-CoA (module M00741, partly present):
Step 1: Propanoyl-CoA => (S)-Methylmalonyl-CoA. ATP + Propanoyl-CoA + HCO3- <=> ADP + Orthophosphate + (S)-Methylmalonyl-CoA (R01859, EC 6.4.1.3). Catalysed by propionyl-CoA carboxylase beta subunit: accD5_2 (BcellWH2_04948).
Step 2: (S)-Methylmalonyl-CoA <=> (R)-Methylmalonyl-CoA. (R)-Methylmalonyl-CoA <=> (S)-Methylmalonyl-CoA (R02765, EC 5.1.99.1). Catalysed by methylmalonyl-CoA/ethylmalonyl-CoA epimerase: BcellWH2_04429.
Step 3: (R)-Methylmalonyl-CoA <=> Succinyl-CoA (R00833, EC 5.4.99.2). Catalysed by methylmalonyl-CoA mutase: mutB (BcellWH2_01564), mutA (BcellWH2_01565).

Further reactions:
* Oxaloacetate + Propanoyl-CoA <=> 2-Methylcitrate. 2-Methylcitrate + CoA <=> Propanoyl-CoA + Oxaloacetate + H2O (R00931, EC 2.3.3.5). Catalysed by 2-methylcitrate synthase: gltA (BcellWH2_01543).
* (Z)-But-2-ene-1,2,3-tricarboxylate <=> (2S,3R)-3-Hydroxybutane-1,2,3-tricarboxylate. (2S,3R)-3-Hydroxybutane-1,2,3-tricarboxylate <=> (Z)-But-2-ene-1,2,3-tricarboxylate + H2O (R04425, EC 4.2.1.99). Catalysed by aconitate hydratase A / 2-methylisocitrate dehydratase: citB (BcellWH2_01545).
* Propanoyl-CoA <=> Propionyladenylate. Propionyladenylate + CoA <=> AMP + Propanoyl-CoA (R00926, EC 6.2.1.1). Catalysed by acetyl-CoA synthetase: acsA (BcellWH2_02110).
* Propionyladenylate <=> Propanoate. ATP + Propanoate <=> Diphosphate + Propionyladenylate (R01354, EC 6.2.1.1). Catalysed by acetyl-CoA synthetase: acsA.
* Propanoate <=> Propanoyl-CoA. ATP + Propanoate + CoA <=> ADP + Orthophosphate + Propanoyl-CoA (R00920, EC 6.2.1.13). Catalysed by acetate---CoA ligase (ADP-forming): BcellWH2_03120.
* Propanoyl phosphate <=> Propanoyl-CoA. Propanoyl-CoA + Orthophosphate <=> Propanoyl phosphate + CoA (R00921, EC 2.3.1.8). Catalysed by phosphate acetyltransferase: pta_1 (BcellWH2_02195).
* 2-Oxobutanoate <=> Propanoyl-CoA. 2-Oxobutanoate + CoA <=> Propanoyl-CoA + Formate (R06987, EC 2.3.1.54). Catalysed by formate C-acetyltransferase: pflB (BcellWH2_04744).
* Thiamin diphosphate + 2-Oxobutanoate => 2-(alpha-Hydroxypropyl)thiamine diphosphate. 2-Oxobutanoate + Thiamin diphosphate <=> 2-(alpha-Hydroxypropyl)thiamine diphosphate + CO2 (R10996, EC 1.2.4.4). Catalysed by 2-oxoisovalerate dehydrogenase E1 component: bfmBAB (BcellWH2_03587).
* 2-(alpha-Hydroxypropyl)thiamine diphosphate + Enzyme N6-(lipoyl)lysine <=> Enzyme N6-(S-propyldihydrolipoyl)lysine + Thiamin diphosphate (R10997, EC 1.2.4.4). Catalysed by 2-oxoisovalerate dehydrogenase E1 component: bfmBAB.
* Enzyme N6-(dihydrolipoyl)lysine => Enzyme N6-(lipoyl)lysine. Enzyme N6-(dihydrolipoyl)lysine + NAD+ <=> Enzyme N6-(lipoyl)lysine + NADH + H+ (R07618, EC 1.8.1.4). Catalysed by dihydrolipoyl dehydrogenase: BcellWH2_02863, lpd (BcellWH2_03584).
* Propanoate <=> Propanoyl phosphate. ATP + Propanoate <=> ADP + Propanoyl phosphate (R01353, EC 2.7.2.1). Catalysed by acetate kinase: ackA (BcellWH2_02194).
* Acetyl-CoA => Malonyl-CoA. ATP + Acetyl-CoA + HCO3- <=> ADP + Orthophosphate + Malonyl-CoA (R00742, EC 6.4.1.2). Catalysed by acetyl-CoA carboxylase, biotin carboxylase subunit: accC (BcellWH2_04946).
* Succinate <=> Succinyl-CoA. ATP + Succinate + CoA <=> ADP + Orthophosphate + Succinyl-CoA (R00405, EC 6.2.1.5). Catalysed by succinyl-CoA synthetase alpha subunit: sucD (BcellWH2_04951); succinyl-CoA synthetase beta subunit: sucC (BcellWH2_04952).
* Glycerone phosphate => Methylglyoxal. Glycerone phosphate <=> Methylglyoxal + Orthophosphate (R01016, EC 4.2.3.3). Catalysed by methylglyoxal synthase: mgsA (BcellWH2_01615).
* Propane-1,2-diol <=> (S)-Lactaldehyde. Propane-1,2-diol + NAD+ <=> (S)-Lactaldehyde + NADH + H+ (R02257, EC 1.1.1.77). Catalysed by lactaldehyde reductase: fucO (BcellWH2_00070).
